Aliivibrio_sp__A37_bc81__testmultiplegenomes_RAST_fbamodel_SEED_model (TheMEMOLab/SalmonMicrobialGenomeAtlas_SMGA): Reactions with no subsystem (part 2 of 3)
Organism: Aliivibrio sp.
318 reactions and 239 genes.

103. Phosphatidylserine syntase (n-C14:0), EC 2.7.8.8
   L-Serine + CDP-1,2-ditetradecanoylglycerol → CMP + 2 H+ + phosphatidylserine ditetradecanoyl  (cytosol_0)
   Genes: Aliivibrio_sp._A37_bc81__testmultiplegenomes.RAST.CDS.1905

104. Phosphatidylserine decarboxylase (n-C14:0), EC 4.1.1.65
   2 H+ + phosphatidylserine ditetradecanoyl → CO2 + phosphatidylethanolamine ditetradecanoyl  (cytosol_0)
   Genes: Aliivibrio_sp._A37_bc81__testmultiplegenomes.RAST.CDS.1814

105. Phosphatidylglycerol synthase (n-C14:0), EC 2.7.8.5
   Glycerol-3-phosphate + CDP-1,2-ditetradecanoylglycerol ⇌ CMP + Phosphatidylglycerophosphate ditetradecanoyl  (cytosol_0)
   Genes: Aliivibrio_sp._A37_bc81__testmultiplegenomes.RAST.CDS.1114

106. phosphatidylglycerol phosphate phosphatase (n-C14:0), EC 3.1.3.27
   H2O + Phosphatidylglycerophosphate ditetradecanoyl → Phosphate + H+ + Phosphatidylglycerol ditetradecanoyl  (cytosol_0)
   Genes: Aliivibrio_sp._A37_bc81__testmultiplegenomes.RAST.CDS.85 or Aliivibrio_sp._A37_bc81__testmultiplegenomes.RAST.CDS.1021

107. Lysophospholipase L1 (2-acylglycerophosphotidate, n-C14:0) (periplasm), EC 3.1.1.5
   H2O + 1-tetradecanoyl-sn-glycerol 3-phosphate ⇌ H+ + Glycerol-3-phosphate + Myristic acid  (cytosol_0)
   Genes: (Aliivibrio_sp._A37_bc81__testmultiplegenomes.RAST.CDS.3740 or Aliivibrio_sp._A37_bc81__testmultiplegenomes.RAST.CDS.3788) or (Aliivibrio_sp._A37_bc81__testmultiplegenomes.RAST.CDS.483 or Aliivibrio_sp._A37_bc81__testmultiplegenomes.RAST.CDS.1958)

108. isotetradecanoyl-glycerol-3-phosphate O-acyltransferase, EC 2.3.1.15
   Glycerol-3-phosphate + fa1coa → CoA + 1-isotetradecanoyl-sn-glycerol 3-phosphate  (cytosol_0)
   Genes: Aliivibrio_sp._A37_bc81__testmultiplegenomes.RAST.CDS.1919

109. myristoyl-glycerol-3-phosphate O-acyltransferase, EC 2.3.1.15
   Glycerol-3-phosphate + Myristoyl-CoA → CoA + 1-tetradecanoyl-sn-glycerol 3-phosphate  (cytosol_0)
   Genes: Aliivibrio_sp._A37_bc81__testmultiplegenomes.RAST.CDS.1919

110. glycerol-3-phosphate acyltransferase (C18:1), EC 2.3.1.15
   2 H+ + Glycerol-3-phosphate + Octadecenoyl-ACP → ACP + 1-octadec-11-enoyl-sn-glycerol 3-phosphate  (cytosol_0)
   Genes: Aliivibrio_sp._A37_bc81__testmultiplegenomes.RAST.CDS.1919

111. 1-octadec-7-enoyl-sn-glycerol 3-phosphate O-acyltransferase (n-C18:1), EC 2.3.1.51
   H+ + Octadecenoyl-ACP + 1-octadec-11-enoyl-sn-glycerol 3-phosphate → ACP + 1,2-dioctadec-11-enoyl-sn-glycerol 3-phosphate  (cytosol_0)
   Genes: Aliivibrio_sp._A37_bc81__testmultiplegenomes.RAST.CDS.2455 or Aliivibrio_sp._A37_bc81__testmultiplegenomes.RAST.CDS.2456

112. diacylglycerol kinase (n-C18:1), EC 2.7.1.107
   ATP + 1,2-Diacyl-sn-glycerol dioctadec-11-enoyl ⇌ ADP + 1,2-dioctadec-11-enoyl-sn-glycerol 3-phosphate  (cytosol_0)
   Genes: Aliivibrio_sp._A37_bc81__testmultiplegenomes.RAST.CDS.2472

113. CDP-diacylglycerol synthetase (n-C18:1), EC 2.7.7.41
   CTP + 1,2-dioctadec-11-enoyl-sn-glycerol 3-phosphate → PPi + H+ + CDP-1,2-dioctadec-11-enoylglycerol  (cytosol_0)
   Genes: Aliivibrio_sp._A37_bc81__testmultiplegenomes.RAST.CDS.1466

114. Phosphatidylserine syntase (n-C18:1), EC 2.7.8.8
   L-Serine + CDP-1,2-dioctadec-11-enoylglycerol → CMP + 2 H+ + phosphatidylserine dioctadec-11-enoyl  (cytosol_0)
   Genes: Aliivibrio_sp._A37_bc81__testmultiplegenomes.RAST.CDS.1905

115. Phosphatidylserine decarboxylase (n-C18:1), EC 4.1.1.65
   2 H+ + phosphatidylserine dioctadec-11-enoyl → CO2 + phosphatidylethanolamine dioctadec-11-enoyl  (cytosol_0)
   Genes: Aliivibrio_sp._A37_bc81__testmultiplegenomes.RAST.CDS.1814

116. Phosphatidylglycerol synthase (n-C14:1), EC 2.7.8.5
   Glycerol-3-phosphate + CDP-1,2-ditetradec-7-enoylglycerol ⇌ CMP + Phosphatidylglycerophosphate ditetradec-7-enoyl  (cytosol_0)
   Genes: Aliivibrio_sp._A37_bc81__testmultiplegenomes.RAST.CDS.1114

117. phosphatidylglycerol phosphate phosphatase (n-C14:1), EC 3.1.3.27
   H2O + Phosphatidylglycerophosphate ditetradec-7-enoyl → Phosphate + H+ + Phosphatidylglycerol ditetradec-7-enoyl  (cytosol_0)
   Genes: Aliivibrio_sp._A37_bc81__testmultiplegenomes.RAST.CDS.85 or Aliivibrio_sp._A37_bc81__testmultiplegenomes.RAST.CDS.1021

118. Lysophospholipase L2 (2-acylglycerophosphotidate, n-C14:0), EC 3.1.1.5
   H2O + 2-tetradecanoyl-sn-glycerol 3-phosphate ⇌ 2 H+ + Glycerol-3-phosphate + Myristic acid  (cytosol_0)
   Genes: (Aliivibrio_sp._A37_bc81__testmultiplegenomes.RAST.CDS.3740 or Aliivibrio_sp._A37_bc81__testmultiplegenomes.RAST.CDS.3788) or (Aliivibrio_sp._A37_bc81__testmultiplegenomes.RAST.CDS.483 or Aliivibrio_sp._A37_bc81__testmultiplegenomes.RAST.CDS.1958)

119. Glycerophosphodiester phosphodiesterase (Glycerophosphoserine), EC 3.1.4.46
   H2O + Glycerophosphoserine ⇌ L-Serine + H+ + Glycerol-3-phosphate  (cytosol_0)
   Genes: Aliivibrio_sp._A37_bc81__testmultiplegenomes.RAST.CDS.3528

120. isohexadecanoyl-CDPdiacylglycerol-serine O-phosphatidyltransferase, EC 2.7.8.8
   L-Serine + CDP-1,2-diisohexadecanoylglycerol → CMP + 2 H+ + Diisohexadecanoylphosphatidylserine  (cytosol_0)
   Genes: Aliivibrio_sp._A37_bc81__testmultiplegenomes.RAST.CDS.1905

121. isohexadecanoyl-phosphatidylserine decarboxylase, EC 4.1.1.65
   2 H+ + Diisohexadecanoylphosphatidylserine → CO2 + Diisohexadecanoylphosphatidylethanolamine  (cytosol_0)
   Genes: Aliivibrio_sp._A37_bc81__testmultiplegenomes.RAST.CDS.1814

122. isotetradecanoyl-CDPdiacylglycerol-serine O-phosphatidyltransferase, EC 2.7.8.8
   L-Serine + CDP-1,2-diisotetradecanoylglycerol → CMP + 2 H+ + Diisotetradecanoylphosphatidylserine  (cytosol_0)
   Genes: Aliivibrio_sp._A37_bc81__testmultiplegenomes.RAST.CDS.1905

123. isotetradecanoyl-phosphatidylserine decarboxylase, EC 4.1.1.65
   2 H+ + Diisotetradecanoylphosphatidylserine → CO2 + Diisotetradecanoylphosphatidylethanolamine  (cytosol_0)
   Genes: Aliivibrio_sp._A37_bc81__testmultiplegenomes.RAST.CDS.1814

124. Phosphatidylserine syntase (n-C16:1), EC 2.7.8.8
   L-Serine + CDP-1,2-dihexadec-9-enoylglycerol → CMP + 2 H+ + phosphatidylserine dihexadec-9-enoyl  (cytosol_0)
   Genes: Aliivibrio_sp._A37_bc81__testmultiplegenomes.RAST.CDS.1905

125. Phosphatidylserine decarboxylase (n-C16:1), EC 4.1.1.65
   2 H+ + phosphatidylserine dihexadec-9-enoyl → CO2 + phosphatidylethanolamine dihexadec-9enoyl  (cytosol_0)
   Genes: Aliivibrio_sp._A37_bc81__testmultiplegenomes.RAST.CDS.1814

126. anteisopentadecanoyl-CDPdiacylglycerol-serine O-phosphatidyltransferase, EC 2.7.8.8
   L-Serine + CDP-1,2-dianteisopentadecanoylglycerol → CMP + 2 H+ + Dianteisopentadecanoylphosphatidylserine  (cytosol_0)
   Genes: Aliivibrio_sp._A37_bc81__testmultiplegenomes.RAST.CDS.1905

127. anteisopentadecanoyl-phosphatidylserine decarboxylase, EC 4.1.1.65
   2 H+ + Dianteisopentadecanoylphosphatidylserine → CO2 + Dianteisopentadecanoylphosphatidylethanolamine  (cytosol_0)
   Genes: Aliivibrio_sp._A37_bc81__testmultiplegenomes.RAST.CDS.1814

128. anteisoheptadecanoyl-CDPdiacylglycerol-serine O-phosphatidyltransferase, EC 2.7.8.8
   L-Serine + CDP-1,2-dianteisoheptadecanoylglycerol → CMP + 2 H+ + Dianteisoheptadecanoylphosphatidylserine  (cytosol_0)
   Genes: Aliivibrio_sp._A37_bc81__testmultiplegenomes.RAST.CDS.1905

129. anteisoheptadecanoyl-phosphatidylserine decarboxylase, EC 4.1.1.65
   2 H+ + Dianteisoheptadecanoylphosphatidylserine → CO2 + Dianteisoheptadecanoylphosphatidylethanolamine  (cytosol_0)
   Genes: Aliivibrio_sp._A37_bc81__testmultiplegenomes.RAST.CDS.1814

130. Phosphatidylserine syntase (n-C18:0), EC 2.7.8.8
   L-Serine + CDP-1,2-dioctadecanoylglycerol → CMP + 2 H+ + phosphatidylserine dioctadecanoyl  (cytosol_0)
   Genes: Aliivibrio_sp._A37_bc81__testmultiplegenomes.RAST.CDS.1905

131. Phosphatidylserine decarboxylase (n-C18:0), EC 4.1.1.65
   2 H+ + phosphatidylserine dioctadecanoyl → CO2 + phosphatidylethanolamine dioctadecanoyl  (cytosol_0)
   Genes: Aliivibrio_sp._A37_bc81__testmultiplegenomes.RAST.CDS.1814

132. Phosphatidylserine syntase (n-C12:0), EC 2.7.8.8
   L-Serine + CDP-1,2-didodecanoylglycerol → CMP + 2 H+ + phosphatidylserine didodecanoyl  (cytosol_0)
   Genes: Aliivibrio_sp._A37_bc81__testmultiplegenomes.RAST.CDS.1905

133. Phosphatidylserine decarboxylase (n-C12:0), EC 4.1.1.65
   2 H+ + phosphatidylserine didodecanoyl → CO2 + phosphatidylethanolamine didodecanoyl  (cytosol_0)
   Genes: Aliivibrio_sp._A37_bc81__testmultiplegenomes.RAST.CDS.1814

134. isopentadecanoyl-CDPdiacylglycerol-serine O-phosphatidyltransferase, EC 2.7.8.8
   L-Serine + CDP-1,2-diisopentadecanoylglycerol → CMP + 2 H+ + Diisopentadecanoylphosphatidylserine  (cytosol_0)
   Genes: Aliivibrio_sp._A37_bc81__testmultiplegenomes.RAST.CDS.1905

135. isopentadecanoyl-phosphatidylserine decarboxylase, EC 4.1.1.65
   2 H+ + Diisopentadecanoylphosphatidylserine → CO2 + Diisopentadecanoylphosphatidylethanolamine  (cytosol_0)
   Genes: Aliivibrio_sp._A37_bc81__testmultiplegenomes.RAST.CDS.1814

136. isoheptadecanoyl-CDPdiacylglycerol-serine O-phosphatidyltransferase, EC 2.7.8.8
   L-Serine + CDP-1,2-diisoheptadecanoylglycerol → CMP + 2 H+ + Diisoheptadecanoylphosphatidylserine  (cytosol_0)
   Genes: Aliivibrio_sp._A37_bc81__testmultiplegenomes.RAST.CDS.1905

137. isoheptadecanoyl-phosphatidylserine decarboxylase, EC 4.1.1.65
   2 H+ + Diisoheptadecanoylphosphatidylserine → CO2 + Diisoheptadecanoylphosphatidylethanolamine  (cytosol_0)
   Genes: Aliivibrio_sp._A37_bc81__testmultiplegenomes.RAST.CDS.1814

138. Phosphatidylserine syntase (n-C14:1), EC 2.7.8.8
   L-Serine + CDP-1,2-ditetradec-7-enoylglycerol → CMP + 2 H+ + phosphatidylserine ditetradec-7-enoyl  (cytosol_0)
   Genes: Aliivibrio_sp._A37_bc81__testmultiplegenomes.RAST.CDS.1905

139. Phosphatidylserine decarboxylase (n-C14:1), EC 4.1.1.65
   2 H+ + phosphatidylserine ditetradec-7-enoyl → CO2 + phosphatidylethanolamine ditetradec-7-enoyl  (cytosol_0)
   Genes: Aliivibrio_sp._A37_bc81__testmultiplegenomes.RAST.CDS.1814

140. Phosphatidylserine syntase (n-C16:0), EC 2.7.8.8
   L-Serine + CDP-1,2-dihexadecanoylglycerol → CMP + 2 H+ + phosphatidylserine dihexadecanoyl  (cytosol_0)
   Genes: Aliivibrio_sp._A37_bc81__testmultiplegenomes.RAST.CDS.1905

141. Phosphatidylserine decarboxylase (n-C16:0), EC 4.1.1.65
   2 H+ + phosphatidylserine dihexadecanoyl → CO2 + phosphatidylethanolamine dihexadecanoyl  (cytosol_0)
   Genes: Aliivibrio_sp._A37_bc81__testmultiplegenomes.RAST.CDS.1814

142. anteisoheptadecanoyl-glycerol-3-phosphate O-acyltransferase, EC 2.3.1.15
   Glycerol-3-phosphate + fa12coa → CoA + 1-anteisoheptadecanoyl-sn-glycerol 3-phosphate  (cytosol_0)
   Genes: Aliivibrio_sp._A37_bc81__testmultiplegenomes.RAST.CDS.1919

143. glycerol 3 phosphate acyl coa acyltransferase 16 0, EC 2.3.1.15
   H+ + Glycerol-3-phosphate + Palmitoyl-CoA → CoA + 1-hexadecanoyl-sn-glycerol 3-phosphate  (cytosol_0)
   Genes: Aliivibrio_sp._A37_bc81__testmultiplegenomes.RAST.CDS.1919

144. anteisoheptadecanoyl-CDPdiacylglycerol:sn-glycerol-3-phosphate 3-phosphatidyltransferase, EC 2.7.8.5
   Glycerol-3-phosphate + CDP-1,2-dianteisoheptadecanoylglycerol ⇌ CMP + Dianteisoheptadecanoylphosphatidylglycerophosphate  (cytosol_0)
   Genes: Aliivibrio_sp._A37_bc81__testmultiplegenomes.RAST.CDS.1114

145. anteisoheptadecanoyl-Phosphatidylglycerophosphate phosphohydrolase, EC 3.1.3.27
   H2O + Dianteisoheptadecanoylphosphatidylglycerophosphate → Phosphate + H+ + Dianteisoheptadecanoylphosphatidylglycerol  (cytosol_0)
   Genes: Aliivibrio_sp._A37_bc81__testmultiplegenomes.RAST.CDS.85 or Aliivibrio_sp._A37_bc81__testmultiplegenomes.RAST.CDS.1021

146. isoheptadecanoyl-CDPdiacylglycerol:sn-glycerol-3-phosphate 3-phosphatidyltransferase, EC 2.7.8.5
   Glycerol-3-phosphate + CDP-1,2-diisoheptadecanoylglycerol ⇌ CMP + Diisoheptadecanoylphosphatidylglycerophosphate  (cytosol_0)
   Genes: Aliivibrio_sp._A37_bc81__testmultiplegenomes.RAST.CDS.1114

147. isoheptadecanoyl-Phosphatidylglycerophosphate phosphohydrolase, EC 3.1.3.27
   H2O + Diisoheptadecanoylphosphatidylglycerophosphate → Phosphate + H+ + Diisoheptadecanoylphosphatidylglycerol  (cytosol_0)
   Genes: Aliivibrio_sp._A37_bc81__testmultiplegenomes.RAST.CDS.85 or Aliivibrio_sp._A37_bc81__testmultiplegenomes.RAST.CDS.1021

148. Lysophospholipase L1 (2-acylglycerophosphotidate, n-C16:1) (periplasm), EC 3.1.1.5
   H2O + 1-hexadec-9-enoyl-sn-glycerol 3-phosphate ⇌ 2 H+ + Glycerol-3-phosphate + hexadecenoate  (cytosol_0)
   Genes: (Aliivibrio_sp._A37_bc81__testmultiplegenomes.RAST.CDS.3740 or Aliivibrio_sp._A37_bc81__testmultiplegenomes.RAST.CDS.3788) or (Aliivibrio_sp._A37_bc81__testmultiplegenomes.RAST.CDS.483 or Aliivibrio_sp._A37_bc81__testmultiplegenomes.RAST.CDS.1958)

149. isotetradecanoyl-CDPdiacylglycerol:sn-glycerol-3-phosphate 3-phosphatidyltransferase, EC 2.7.8.5
   Glycerol-3-phosphate + CDP-1,2-diisotetradecanoylglycerol ⇌ CMP + Diisotetradecanoylphosphatidylglycerophosphate  (cytosol_0)
   Genes: Aliivibrio_sp._A37_bc81__testmultiplegenomes.RAST.CDS.1114

150. isotetradecanoyl-Phosphatidylglycerophosphate phosphohydrolase, EC 3.1.3.27
   H2O + Diisotetradecanoylphosphatidylglycerophosphate → Phosphate + H+ + Diisotetradecanoylphosphatidylglycerol  (cytosol_0)
   Genes: Aliivibrio_sp._A37_bc81__testmultiplegenomes.RAST.CDS.85 or Aliivibrio_sp._A37_bc81__testmultiplegenomes.RAST.CDS.1021

151. Phosphatidylglycerol synthase (n-C12:0), EC 2.7.8.5
   Glycerol-3-phosphate + CDP-1,2-didodecanoylglycerol ⇌ CMP + Phosphatidylglycerophosphate didodecanoyl  (cytosol_0)
   Genes: Aliivibrio_sp._A37_bc81__testmultiplegenomes.RAST.CDS.1114

152. phosphatidylglycerol phosphate phosphatase (n-C14:0), EC 3.1.3.27
   H2O + Phosphatidylglycerophosphate didodecanoyl → Phosphate + H+ + Phosphatidylglycerol didodecanoyl  (cytosol_0)
   Genes: Aliivibrio_sp._A37_bc81__testmultiplegenomes.RAST.CDS.85 or Aliivibrio_sp._A37_bc81__testmultiplegenomes.RAST.CDS.1021

153. Phosphatidylglycerol synthase (n-C16:1), EC 2.7.8.5
   Glycerol-3-phosphate + CDP-1,2-dihexadec-9-enoylglycerol ⇌ CMP + Phosphatidylglycerophosphate dihexadec-9-enoyl  (cytosol_0)
   Genes: Aliivibrio_sp._A37_bc81__testmultiplegenomes.RAST.CDS.1114

154. phosphatidylglycerol phosphate phosphatase (n-C16:1), EC 3.1.3.27
   H2O + Phosphatidylglycerophosphate dihexadec-9-enoyl → Phosphate + H+ + Phosphatidylglycerol dihexadec-9-enoyl  (cytosol_0)
   Genes: Aliivibrio_sp._A37_bc81__testmultiplegenomes.RAST.CDS.85 or Aliivibrio_sp._A37_bc81__testmultiplegenomes.RAST.CDS.1021

155. Lysophospholipase L1 (2-acylglycerophosphoglycerol, n-C16:1) (periplasm), EC 3.1.1.5
   H2O + 1-Acyl-sn-glycero-3-phosphoglycerol hexadec-9-enoyl ⇌ H+ + Glycerophosphoglycerol + hexadecenoate  (cytosol_0)
   Genes: (Aliivibrio_sp._A37_bc81__testmultiplegenomes.RAST.CDS.3788 or Aliivibrio_sp._A37_bc81__testmultiplegenomes.RAST.CDS.3740) or (Aliivibrio_sp._A37_bc81__testmultiplegenomes.RAST.CDS.483 or Aliivibrio_sp._A37_bc81__testmultiplegenomes.RAST.CDS.1958)

156. Glycerophosphodiester phosphodiesterase (Glycerophosphoglycerol), EC 3.1.4.46
   H2O + Glycerophosphoglycerol → H+ + Glycerol-3-phosphate + Glycerol  (cytosol_0)
   Genes: Aliivibrio_sp._A37_bc81__testmultiplegenomes.RAST.CDS.3528

157. Lysophospholipase L2 (2-acylglycerophosphoglycerol, n-C12:0), EC 3.1.1.5
   H2O + 2-Acyl-sn-glycero-3-phosphoglycerol dodecanoyl ⇌ H+ + ddca + Glycerophosphoglycerol  (cytosol_0)
   Genes: (Aliivibrio_sp._A37_bc81__testmultiplegenomes.RAST.CDS.3788 or Aliivibrio_sp._A37_bc81__testmultiplegenomes.RAST.CDS.3740) or (Aliivibrio_sp._A37_bc81__testmultiplegenomes.RAST.CDS.1958 or Aliivibrio_sp._A37_bc81__testmultiplegenomes.RAST.CDS.483)

158. Lysophospholipase L1 (2-acylglycerophosphoethanolamine, n-C12:0) (periplasm), EC 3.1.1.5
   H2O + 1-Acyl-sn-glycero-3-phosphoethanolamine dodecanoyl ⇌ H+ + Glycerophosphoethanolamine + ddca  (cytosol_0)
   Genes: (Aliivibrio_sp._A37_bc81__testmultiplegenomes.RAST.CDS.3788 or Aliivibrio_sp._A37_bc81__testmultiplegenomes.RAST.CDS.3740) or (Aliivibrio_sp._A37_bc81__testmultiplegenomes.RAST.CDS.1958 or Aliivibrio_sp._A37_bc81__testmultiplegenomes.RAST.CDS.483)

159. Lysophospholipase L2 (2-acylglycerophosphoethanolamine, n-C18:1), EC 3.1.1.5
   H2O + 2-Acyl-sn-glycero-3-phosphoethanolamine octadec-11-enoyl ⇌ H+ + Glycerophosphoethanolamine + octadecenoate  (cytosol_0)
   Genes: (Aliivibrio_sp._A37_bc81__testmultiplegenomes.RAST.CDS.3788 or Aliivibrio_sp._A37_bc81__testmultiplegenomes.RAST.CDS.3740) or (Aliivibrio_sp._A37_bc81__testmultiplegenomes.RAST.CDS.1958 or Aliivibrio_sp._A37_bc81__testmultiplegenomes.RAST.CDS.483)

160. Lysophospholipase L2 (2-acylglycerophosphoethanolamine, n-C18:0), EC 3.1.1.5
   H2O + 2-Acyl-sn-glycero-3-phosphoethanolamine (n-C18:0) ⇌ H+ + Glycerophosphoethanolamine + ocdca  (cytosol_0)
   Genes: (Aliivibrio_sp._A37_bc81__testmultiplegenomes.RAST.CDS.3740 or Aliivibrio_sp._A37_bc81__testmultiplegenomes.RAST.CDS.3788) or (Aliivibrio_sp._A37_bc81__testmultiplegenomes.RAST.CDS.483 or Aliivibrio_sp._A37_bc81__testmultiplegenomes.RAST.CDS.1958)

161. Lysophospholipase L1 (2-acylglycerophosphoethanolamine, n-C14:0) (periplasm), EC 3.1.1.5
   H2O + 1-Acyl-sn-glycero-3-phosphoethanolamine tetradecanoyl ⇌ H+ + Glycerophosphoethanolamine + Myristic acid  (cytosol_0)
   Genes: (Aliivibrio_sp._A37_bc81__testmultiplegenomes.RAST.CDS.3788 or Aliivibrio_sp._A37_bc81__testmultiplegenomes.RAST.CDS.3740) or (Aliivibrio_sp._A37_bc81__testmultiplegenomes.RAST.CDS.483 or Aliivibrio_sp._A37_bc81__testmultiplegenomes.RAST.CDS.1958)

162. Lysophospholipase L1 (2-acylglycerophosphoethanolamine, n-C16:0) (periplasm), EC 3.1.1.5
   H2O + 1-Acyl-sn-glycero-3-phosphoethanolamine hexadecanoyl ⇌ H+ + Palmitate + Glycerophosphoethanolamine  (cytosol_0)
   Genes: (Aliivibrio_sp._A37_bc81__testmultiplegenomes.RAST.CDS.3740 or Aliivibrio_sp._A37_bc81__testmultiplegenomes.RAST.CDS.3788) or (Aliivibrio_sp._A37_bc81__testmultiplegenomes.RAST.CDS.1958 or Aliivibrio_sp._A37_bc81__testmultiplegenomes.RAST.CDS.483)

163. Lysophospholipase L1 (2-acylglycerophosphoglycerol, n-C16:0) (periplasm), EC 3.1.1.5
   H2O + 1-Acyl-sn-glycero-3-phosphoglycerol hexadecanoyl ⇌ H+ + Palmitate + Glycerophosphoglycerol  (cytosol_0)
   Genes: (Aliivibrio_sp._A37_bc81__testmultiplegenomes.RAST.CDS.3740 or Aliivibrio_sp._A37_bc81__testmultiplegenomes.RAST.CDS.3788) or (Aliivibrio_sp._A37_bc81__testmultiplegenomes.RAST.CDS.483 or Aliivibrio_sp._A37_bc81__testmultiplegenomes.RAST.CDS.1958)

164. Lysophospholipase L1 (2-acylglycerophosphoglycerol, n-C18:0) (periplasm), EC 3.1.1.5
   H2O + 1-Acyl-sn-glycero-3-phosphoglycerol octadecanoyl ⇌ H+ + ocdca + Glycerophosphoglycerol  (cytosol_0)
   Genes: (Aliivibrio_sp._A37_bc81__testmultiplegenomes.RAST.CDS.3740 or Aliivibrio_sp._A37_bc81__testmultiplegenomes.RAST.CDS.3788) or (Aliivibrio_sp._A37_bc81__testmultiplegenomes.RAST.CDS.1958 or Aliivibrio_sp._A37_bc81__testmultiplegenomes.RAST.CDS.483)

165. 2-acyl-glycerophospho-ethanolamine acyltransferase (n-C18:0), EC 2.3.1.40
   ATP + ocdca + 2-Acyl-sn-glycero-3-phosphoethanolamine (n-C18:0) → PPi + AMP + H+ + phosphatidylethanolamine dioctadecanoyl  (cytosol_0)
   Genes: Aliivibrio_sp._A37_bc81__testmultiplegenomes.RAST.CDS.1156

166. 2-acyl-glycerophospho-glycerol acyltransferase (n-C18:0), EC 2.3.1.40
   ATP + ocdca + 2-Acyl-sn-glycero-3-phosphoglycerol octadecanoyl → PPi + AMP + H+ + Phosphatidylglycerol dioctadecanoyl  (cytosol_0)
   Genes: Aliivibrio_sp._A37_bc81__testmultiplegenomes.RAST.CDS.1156

167. Phospholipase A1 (phosphatidate, n-C18:0) (periplasm), EC 3.1.1.32
   H2O + 1,2-dioctadecanoyl-sn-glycerol 3-phosphate ⇌ H+ + ocdca + 2-octadecanoyl-sn-glycerol 3-phosphate  (cytosol_0)
   Genes: Aliivibrio_sp._A37_bc81__testmultiplegenomes.RAST.CDS.1030

168. Lysophospholipase L2 (2-acylglycerophosphoglycerol, n-C18:0), EC 3.1.1.5
   H2O + 2-Acyl-sn-glycero-3-phosphoglycerol octadecanoyl ⇌ H+ + ocdca + Glycerophosphoglycerol  (cytosol_0)
   Genes: (Aliivibrio_sp._A37_bc81__testmultiplegenomes.RAST.CDS.3788 or Aliivibrio_sp._A37_bc81__testmultiplegenomes.RAST.CDS.3740) or (Aliivibrio_sp._A37_bc81__testmultiplegenomes.RAST.CDS.483 or Aliivibrio_sp._A37_bc81__testmultiplegenomes.RAST.CDS.1958)

169. Lysophospholipase L1 (2-acylglycerophosphoglycerol, n-C14:1) (periplasm), EC 3.1.1.5
   H2O + 1-Acyl-sn-glycero-3-phosphoglycerol tetradec-7-enoyl ⇌ H+ + Glycerophosphoglycerol + tetradecenoate  (cytosol_0)
   Genes: (Aliivibrio_sp._A37_bc81__testmultiplegenomes.RAST.CDS.3788 or Aliivibrio_sp._A37_bc81__testmultiplegenomes.RAST.CDS.3740) or (Aliivibrio_sp._A37_bc81__testmultiplegenomes.RAST.CDS.1958 or Aliivibrio_sp._A37_bc81__testmultiplegenomes.RAST.CDS.483)

170. Lysophospholipase L2 (2-acylglycerophosphoglycerol, n-C14:0), EC 3.1.1.5
   H2O + 2-Acyl-sn-glycero-3-phosphoglycerol tetradecanoyl ⇌ H+ + Glycerophosphoglycerol + Myristic acid  (cytosol_0)
   Genes: (Aliivibrio_sp._A37_bc81__testmultiplegenomes.RAST.CDS.3788 or Aliivibrio_sp._A37_bc81__testmultiplegenomes.RAST.CDS.3740) or (Aliivibrio_sp._A37_bc81__testmultiplegenomes.RAST.CDS.483 or Aliivibrio_sp._A37_bc81__testmultiplegenomes.RAST.CDS.1958)

171. Lysophospholipase L2 (2-acylglycerophosphoglycerol, n-C18:1), EC 3.1.1.5
   H2O + 2-Acyl-sn-glycero-3-phosphoglycerol octadec-11-enoyl ⇌ H+ + Glycerophosphoglycerol + octadecenoate  (cytosol_0)
   Genes: (Aliivibrio_sp._A37_bc81__testmultiplegenomes.RAST.CDS.3788 or Aliivibrio_sp._A37_bc81__testmultiplegenomes.RAST.CDS.3740) or (Aliivibrio_sp._A37_bc81__testmultiplegenomes.RAST.CDS.483 or Aliivibrio_sp._A37_bc81__testmultiplegenomes.RAST.CDS.1958)

172. Lysophospholipase L1 (2-acylglycerophosphoglycerol, n-C12:0) (periplasm), EC 3.1.1.5
   H2O + 1-Acyl-sn-glycero-3-phosphoglycerol dodecanoyl ⇌ H+ + ddca + Glycerophosphoglycerol  (cytosol_0)
   Genes: (Aliivibrio_sp._A37_bc81__testmultiplegenomes.RAST.CDS.3788 or Aliivibrio_sp._A37_bc81__testmultiplegenomes.RAST.CDS.3740) or (Aliivibrio_sp._A37_bc81__testmultiplegenomes.RAST.CDS.483 or Aliivibrio_sp._A37_bc81__testmultiplegenomes.RAST.CDS.1958)

173. Lysophospholipase L1 (2-acylglycerophosphoglycerol, n-C14:0) (periplasm), EC 3.1.1.5
   H2O + 1-Acyl-sn-glycero-3-phosphoglycerol tetradecanoyl ⇌ H+ + Glycerophosphoglycerol + Myristic acid  (cytosol_0)
   Genes: (Aliivibrio_sp._A37_bc81__testmultiplegenomes.RAST.CDS.3740 or Aliivibrio_sp._A37_bc81__testmultiplegenomes.RAST.CDS.3788) or (Aliivibrio_sp._A37_bc81__testmultiplegenomes.RAST.CDS.483 or Aliivibrio_sp._A37_bc81__testmultiplegenomes.RAST.CDS.1958)

174. Lysophospholipase L1 (2-acylglycerophosphoglycerol, n-C18:1) (periplasm), EC 3.1.1.5
   H2O + 1-Acyl-sn-glycero-3-phosphoglycerol octadec-11-enoyl ⇌ H+ + Glycerophosphoglycerol + octadecenoate  (cytosol_0)
   Genes: (Aliivibrio_sp._A37_bc81__testmultiplegenomes.RAST.CDS.3788 or Aliivibrio_sp._A37_bc81__testmultiplegenomes.RAST.CDS.3740) or (Aliivibrio_sp._A37_bc81__testmultiplegenomes.RAST.CDS.483 or Aliivibrio_sp._A37_bc81__testmultiplegenomes.RAST.CDS.1958)

175. Lysophospholipase L2 (2-acylglycerophosphoglycerol, n-C16:1), EC 3.1.1.5
   H2O + 2-Acyl-sn-glycero-3-phosphoglycerol hexadec-9-enoyl ⇌ H+ + Glycerophosphoglycerol + hexadecenoate  (cytosol_0)
   Genes: (Aliivibrio_sp._A37_bc81__testmultiplegenomes.RAST.CDS.3740 or Aliivibrio_sp._A37_bc81__testmultiplegenomes.RAST.CDS.3788) or (Aliivibrio_sp._A37_bc81__testmultiplegenomes.RAST.CDS.483 or Aliivibrio_sp._A37_bc81__testmultiplegenomes.RAST.CDS.1958)

176. 2-acyl-glycerophospho-glycerol acyltransferase (n-C16:1), EC 2.3.1.40
   ATP + hexadecenoate + 2-Acyl-sn-glycero-3-phosphoglycerol hexadec-9-enoyl → PPi + AMP + H+ + Phosphatidylglycerol dihexadec-9-enoyl  (cytosol_0)
   Genes: Aliivibrio_sp._A37_bc81__testmultiplegenomes.RAST.CDS.1156

177. fatty-acid--CoA ligase (hexadecenoate), peroxisomal
   ATP + CoA + hexadecenoate → PPi + AMP + Hexadecenoyl-CoA  (cytosol_0)
   Genes: Aliivibrio_sp._A37_bc81__testmultiplegenomes.RAST.CDS.1198 or Aliivibrio_sp._A37_bc81__testmultiplegenomes.RAST.CDS.1745 or Aliivibrio_sp._A37_bc81__testmultiplegenomes.RAST.CDS.1736 or Aliivibrio_sp._A37_bc81__testmultiplegenomes.RAST.CDS.2601

178. Lysophospholipase L2 (2-acylglycerophosphoethanolamine, n-C16:1), EC 3.1.1.5
   H2O + 2-Acyl-sn-glycero-3-phosphoethanolamine hexadec-9-enoyl ⇌ H+ + Glycerophosphoethanolamine + hexadecenoate  (cytosol_0)
   Genes: (Aliivibrio_sp._A37_bc81__testmultiplegenomes.RAST.CDS.3788 or Aliivibrio_sp._A37_bc81__testmultiplegenomes.RAST.CDS.3740) or (Aliivibrio_sp._A37_bc81__testmultiplegenomes.RAST.CDS.1958 or Aliivibrio_sp._A37_bc81__testmultiplegenomes.RAST.CDS.483)

179. Lysophospholipase L1 (2-acylglycerophosphoethanolamine, n-C14:1) (periplasm), EC 3.1.1.5
   H2O + 1-Acyl-sn-glycero-3-phosphoethanolamine tetradec-7-enoyl ⇌ H+ + Glycerophosphoethanolamine + tetradecenoate  (cytosol_0)
   Genes: (Aliivibrio_sp._A37_bc81__testmultiplegenomes.RAST.CDS.3740 or Aliivibrio_sp._A37_bc81__testmultiplegenomes.RAST.CDS.3788) or (Aliivibrio_sp._A37_bc81__testmultiplegenomes.RAST.CDS.483 or Aliivibrio_sp._A37_bc81__testmultiplegenomes.RAST.CDS.1958)

180. 2-acyl-glycerophospho-ethanolamine acyltransferase (n-C14:1), EC 2.3.1.40
   ATP + tetradecenoate + 2-Acyl-sn-glycero-3-phosphoethanolamine tetradec-7-enoyl → PPi + AMP + H+ + phosphatidylethanolamine ditetradec-7-enoyl  (cytosol_0)
   Genes: Aliivibrio_sp._A37_bc81__testmultiplegenomes.RAST.CDS.1156

181. 2-acyl-glycerophospho-glycerol acyltransferase (n-C18:1), EC 2.3.1.40
   ATP + octadecenoate + 2-Acyl-sn-glycero-3-phosphoglycerol octadec-11-enoyl → PPi + AMP + H+ + Phosphatidylglycerol dioctadec-11-enoyl  (cytosol_0)
   Genes: Aliivibrio_sp._A37_bc81__testmultiplegenomes.RAST.CDS.1156

182. 2-acyl-glycerophospho-ethanolamine acyltransferase (n-C18:1), EC 2.3.1.40
   ATP + octadecenoate + 2-Acyl-sn-glycero-3-phosphoethanolamine octadec-11-enoyl → PPi + AMP + H+ + phosphatidylethanolamine dioctadec-11-enoyl  (cytosol_0)
   Genes: Aliivibrio_sp._A37_bc81__testmultiplegenomes.RAST.CDS.1156

183. fatty-acid--CoA ligase (octadecenoate)
   ATP + CoA + octadecenoate → PPi + AMP + Octadecenoyl-CoA  (cytosol_0)
   Genes: Aliivibrio_sp._A37_bc81__testmultiplegenomes.RAST.CDS.1198 or Aliivibrio_sp._A37_bc81__testmultiplegenomes.RAST.CDS.1745 or Aliivibrio_sp._A37_bc81__testmultiplegenomes.RAST.CDS.1736 or Aliivibrio_sp._A37_bc81__testmultiplegenomes.RAST.CDS.2601

184. DNA replication
   → DNA replication  (cytosol_0)
   Genes: (Aliivibrio_sp._A37_bc81__testmultiplegenomes.RAST.CDS.3326 or Aliivibrio_sp._A37_bc81__testmultiplegenomes.RAST.CDS.1445) or (Aliivibrio_sp._A37_bc81__testmultiplegenomes.RAST.CDS.617 and Aliivibrio_sp._A37_bc81__testmultiplegenomes.RAST.CDS.1456 and Aliivibrio_sp._A37_bc81__testmultiplegenomes.RAST.CDS.2053 and Aliivibrio_sp._A37_bc81__testmultiplegenomes.RAST.CDS.1175 and Aliivibrio_sp._A37_bc81__testmultiplegenomes.RAST.CDS.2407 and Aliivibrio_sp._A37_bc81__testmultiplegenomes.RAST.CDS.2056 and Aliivibrio_sp._A37_bc81__testmultiplegenomes.RAST.CDS.2054 and Aliivibrio_sp._A37_bc81__testmultiplegenomes.RAST.CDS.1755 and Aliivibrio_sp._A37_bc81__testmultiplegenomes.RAST.CDS.1232 and Aliivibrio_sp._A37_bc81__testmultiplegenomes.RAST.CDS.136 and Aliivibrio_sp._A37_bc81__testmultiplegenomes.RAST.CDS.457) or Aliivibrio_sp._A37_bc81__testmultiplegenomes.RAST.CDS.1117 or Aliivibrio_sp._A37_bc81__testmultiplegenomes.RAST.CDS.2565 or Aliivibrio_sp._A37_bc81__testmultiplegenomes.RAST.CDS.2466 or Aliivibrio_sp._A37_bc81__testmultiplegenomes.RAST.CDS.1732

185. Sulfate adenyltransferase
   H2O + ATP + GTP + Sulfate → Phosphate + PPi + GDP + H+ + APS  (cytosol_0)
   Genes: Aliivibrio_sp._A37_bc81__testmultiplegenomes.RAST.CDS.2373 and Aliivibrio_sp._A37_bc81__testmultiplegenomes.RAST.CDS.2374

186. O-Succinylbenzoyl-CoA 1,4-dihydroxy-2-naphthoate-lyase, EC 4.1.3.36
   Succinylbenzoyl-CoA → CoA + 1-4-Dihydroxy-2-naphthoate  (cytosol_0)
   Genes: Aliivibrio_sp._A37_bc81__testmultiplegenomes.RAST.CDS.1159

187. 12-methyl-3-hydroxy-tetra-decanoyl-ACP hydro-lyase, EC 4.2.1.0
   12-methyl-3-hydroxy-tetra-decanoyl-ACP ⇌ H2O + 12-methyl-trans-tetra-dec-2-enoyl-ACP  (cytosol_0)
   Genes: Aliivibrio_sp._A37_bc81__testmultiplegenomes.RAST.CDS.704

188. P1 P5 bis5 adenosylpentaphosphate nucleotidohydrolase ATP forming, EC 3.6.1.61
   H2O + Bis(5'-adenosyl) pentaphosphate ⇌ ATP + ADP  (cytosol_0)
   Genes: Aliivibrio_sp._A37_bc81__testmultiplegenomes.RAST.CDS.2333

189. 8-methyl-3-hydroxy-decanoyl-ACP hydro-lyase, EC 4.2.1.0
   8-methyl-3-hydroxy-decanoyl-ACP ⇌ H2O + 8-methyl-trans-dec-2-enoyl-ACP  (cytosol_0)
   Genes: Aliivibrio_sp._A37_bc81__testmultiplegenomes.RAST.CDS.704

190. Methyltransferase, EC 2.1.1.-
   S-Adenosyl-L-methionine + Tetrahydropteroyltri-L-glutamate → S-Adenosyl-homocysteine + H+ + 5-Methyltetrahydropteroyltri-L-glutamate  (cytosol_0)
   Genes: Aliivibrio_sp._A37_bc81__testmultiplegenomes.RAST.CDS.1217

191. diacylglycerol kinase (n-C14:1), EC 2.7.1.107
   ATP + 1,2-Diacyl-sn-glycerol ditetradec-7-enoyl → ADP + 1,2-ditetradec-7-enoyl-sn-glycerol 3-phosphate  (cytosol_0)
   Genes: Aliivibrio_sp._A37_bc81__testmultiplegenomes.RAST.CDS.2472

192. CDP-diacylglycerol synthetase (n-C14:1), EC 2.7.7.41
   CTP + 1,2-ditetradec-7-enoyl-sn-glycerol 3-phosphate → PPi + H+ + CDP-1,2-ditetradec-7-enoylglycerol  (cytosol_0)
   Genes: Aliivibrio_sp._A37_bc81__testmultiplegenomes.RAST.CDS.1466

193. anteisoheptadecanoyl-Diacylglycerol kinase, EC 2.7.1.107
   ATP + 1,2-Dianteisoheptadecanoyl-sn-glycerol ⇌ ADP + 1,2-dianteisoheptadecanoyl-sn-glycerol 3-phosphate  (cytosol_0)
   Genes: Aliivibrio_sp._A37_bc81__testmultiplegenomes.RAST.CDS.2472

194. anteisoheptadecanoyl-phosphatidate cytidylyltransferase, EC 2.7.7.41
   CTP + 1,2-dianteisoheptadecanoyl-sn-glycerol 3-phosphate → PPi + H+ + CDP-1,2-dianteisoheptadecanoylglycerol  (cytosol_0)
   Genes: Aliivibrio_sp._A37_bc81__testmultiplegenomes.RAST.CDS.1466

195. 5-methyl-3-hydroxy-hexanoyl-ACP hydro-lyase, EC 4.2.1.0
   5-methyl-3-hydroxy-hexanoyl-ACP ⇌ H2O + 5-methyl-trans-hex-2-enoyl-ACP  (cytosol_0)
   Genes: Aliivibrio_sp._A37_bc81__testmultiplegenomes.RAST.CDS.1460 or Aliivibrio_sp._A37_bc81__testmultiplegenomes.RAST.CDS.704

196. 7-methyl-3-hydroxy-octanoyl-ACP hydro-lyase, EC 4.2.1.0
   7-methyl-3-hydroxy-octanoyl-ACP ⇌ H2O + 7-methyl-trans-oct-2-enoyl-ACP  (cytosol_0)
   Genes: Aliivibrio_sp._A37_bc81__testmultiplegenomes.RAST.CDS.1460 or Aliivibrio_sp._A37_bc81__testmultiplegenomes.RAST.CDS.704

197. Spermidine acetyltransferase (N8), EC 2.3.1.57
   Acetyl-CoA + Spermidine → CoA + H+ + N8-Acetylspermidine  (cytosol_0)
   Genes: Aliivibrio_sp._A37_bc81__testmultiplegenomes.RAST.CDS.3253

198. arsenate reductase
   2 GSH + H+ + Arsenate ⇌ H2O + Oxidized glutathione + Arsenite  (cytosol_0)
   Genes: Aliivibrio_sp._A37_bc81__testmultiplegenomes.RAST.CDS.1065

199. ATP L selenomethione S adenosyltransferase, EC 2.5.1.6
   H2O + ATP + Selenomethionine → Phosphate + PPi + H+ + Se-Adenosylselenomethionine  (cytosol_0)
   Genes: Aliivibrio_sp._A37_bc81__testmultiplegenomes.RAST.CDS.2493

200. NAD kinase (dTTP), EC 2.7.1.23
   NAD + TTP → NADP + H+ + dTDP  (cytosol_0)
   Genes: Aliivibrio_sp._A37_bc81__testmultiplegenomes.RAST.CDS.1511

201. palmitoyl-lipoteichoic acid synthesis (n=24), linked, N-acetylglucosamine substituted, EC 2.7.8.-
   24 UDP-N-acetylglucosamine + Palmitoyllipoteichoic acid (n=24), linked, unsubstituted ⇌ 24 UDP + Palmitoyllipoteichoic acid (n=24), linked, N-acetyl-D-glucosamine  (cytosol_0)
   Genes: Aliivibrio_sp._A37_bc81__testmultiplegenomes.RAST.CDS.2228

202. methionyl aminopeptidase
   H2O + gly-pro-L → Glycine + L-Proline  (cytosol_0)
   Genes: Aliivibrio_sp._A37_bc81__testmultiplegenomes.RAST.CDS.1472 or Aliivibrio_sp._A37_bc81__testmultiplegenomes.RAST.CDS.694 or Aliivibrio_sp._A37_bc81__testmultiplegenomes.RAST.CDS.2467 or Aliivibrio_sp._A37_bc81__testmultiplegenomes.RAST.CDS.2688

203. proline oxidase, EC 1.5.1.2
   L-Proline + Ubiquinone-8 → H+ + 1-Pyrroline-5-carboxylate + Ubiquinol-8  (cytosol_0)
   Genes: Aliivibrio_sp._A37_bc81__testmultiplegenomes.RAST.CDS.2732

204. FACOAL150(anteiso), EC 6.2.1.3
   ATP + CoA + fa4 → PPi + AMP + fa4coa  (cytosol_0)
   Genes: Aliivibrio_sp._A37_bc81__testmultiplegenomes.RAST.CDS.2601 or Aliivibrio_sp._A37_bc81__testmultiplegenomes.RAST.CDS.1736 or Aliivibrio_sp._A37_bc81__testmultiplegenomes.RAST.CDS.1745 or Aliivibrio_sp._A37_bc81__testmultiplegenomes.RAST.CDS.1198

205. 3-hydroxyacyl-[acyl-carrier-protein] dehydratase (n-C4:0), EC 4.2.1.58
   (R)-3-Hydroxyacyl-[acyl-carrier protein] ⇌ H2O + But-2-enoyl-[acyl-carrier protein]  (cytosol_0)
   Genes: Aliivibrio_sp._A37_bc81__testmultiplegenomes.RAST.CDS.704

206. isopentadecanoyl-Diacylglycerol kinase, EC 2.7.1.107
   ATP + 1,2-Diisopentadecanoyl-sn-glycerol ⇌ ADP + 1,2-diisopentadecanoyl-sn-glycerol 3-phosphate  (cytosol_0)
   Genes: Aliivibrio_sp._A37_bc81__testmultiplegenomes.RAST.CDS.2472

207. isopentadecanoyl-phosphatidate cytidylyltransferase, EC 2.7.7.41
   CTP + 1,2-diisopentadecanoyl-sn-glycerol 3-phosphate → PPi + H+ + CDP-1,2-diisopentadecanoylglycerol  (cytosol_0)
   Genes: Aliivibrio_sp._A37_bc81__testmultiplegenomes.RAST.CDS.1466

208. anteisopentadecanoyl-lipoteichoic acid synthesis (n=24), linked, N-acetylglucosamine substituted, EC 2.7.8.-
   24 UDP-N-acetylglucosamine + Anteisopentadecanoyllipoteichoic acid (n=24), linked, unsubstituted ⇌ 24 UDP + Anteisopentadecanoyllipoteichoic acid (n=24), linked, N-acetyl-D-glucosamine  (cytosol_0)
   Genes: Aliivibrio_sp._A37_bc81__testmultiplegenomes.RAST.CDS.2228

209. diacylglycerol kinase (n-C16:0), EC 2.7.1.107
   ATP + 1,2-Diacyl-sn-glycerol dihexadecanoyl → ADP + 1,2-dihexadecanoyl-sn-glycerol 3-phosphate  (cytosol_0)
   Genes: Aliivibrio_sp._A37_bc81__testmultiplegenomes.RAST.CDS.2472

210. CDP-diacylglycerol synthetase (n-C16:0), EC 2.7.7.41
   CTP + 1,2-dihexadecanoyl-sn-glycerol 3-phosphate → PPi + H+ + CDP-1,2-dihexadecanoylglycerol  (cytosol_0)
   Genes: Aliivibrio_sp._A37_bc81__testmultiplegenomes.RAST.CDS.1466